A KEGG organism pathway
Organism: Clostridium saccharoperbutylacetonicum (Prokaryotes > Bacteria > Clostridia > Clostridium)
Genes are placed on KEGG's reference pathway by orthology. The organism may not use every step.

Reaction sequence 1:
1. D-Glyceraldehyde 3-phosphate + Pyruvate <=> 1-Deoxy-D-xylulose 5-phosphate. Pyruvate + D-Glyceraldehyde 3-phosphate <=> 1-Deoxy-D-xylulose 5-phosphate + CO2 (R05636, EC 2.2.1.7). Catalysed by 1-deoxy-D-xylulose-5-phosphate synthase: dxs1 (Cspa_c17940), dxs2 (Cspa_c27480).
2. 1-Deoxy-D-xylulose 5-phosphate => 2-C-Methyl-D-erythritol 4-phosphate. 2-C-Methyl-D-erythritol 4-phosphate + NADP+ <=> 1-Deoxy-D-xylulose 5-phosphate + NADPH + H+ (R05688, EC 1.1.1.267). Catalysed by 1-deoxy-D-xylulose-5-phosphate reductoisomerase: dxr (Cspa_c13330).
3. 2-C-Methyl-D-erythritol 4-phosphate => 4-(Cytidine 5'-diphospho)-2-C-methyl-D-erythritol. 2-C-Methyl-D-erythritol 4-phosphate + CTP <=> 4-(Cytidine 5'-diphospho)-2-C-methyl-D-erythritol + Diphosphate (R05633, EC 2.7.7.60). Catalysed by 2-C-methyl-D-erythritol 4-phosphate cytidylyltransferase: ispD (Cspa_c01650).
4. 4-(Cytidine 5'-diphospho)-2-C-methyl-D-erythritol => 2-Phospho-4-(cytidine 5'-diphospho)-2-C-methyl-D-erythritol. 4-(Cytidine 5'-diphospho)-2-C-methyl-D-erythritol + ATP <=> 2-Phospho-4-(cytidine 5'-diphospho)-2-C-methyl-D-erythritol + ADP (R05634, EC 2.7.1.148). Catalysed by 4-diphosphocytidyl-2-C-methyl-D-erythritol kinase: ispE (Cspa_c06000).
5. 2-Phospho-4-(cytidine 5'-diphospho)-2-C-methyl-D-erythritol => 2-C-Methyl-D-erythritol 2,4-cyclodiphosphate. 2-Phospho-4-(cytidine 5'-diphospho)-2-C-methyl-D-erythritol <=> 2-C-Methyl-D-erythritol 2,4-cyclodiphosphate + CMP (R05637, EC 4.6.1.12). Catalysed by 2-C-methyl-D-erythritol 2,4-cyclodiphosphate synthase: ispF (Cspa_c03350).
6. 2-C-Methyl-D-erythritol 2,4-cyclodiphosphate => 1-Hydroxy-2-methyl-2-butenyl 4-diphosphate. 2-C-Methyl-D-erythritol 2,4-cyclodiphosphate + 2 Reduced ferredoxin <=> 1-Hydroxy-2-methyl-2-butenyl 4-diphosphate + H2O + 2 Oxidized ferredoxin (R08689, EC 1.17.7.1). Catalysed by (E)-4-hydroxy-3-methylbut-2-enyl-diphosphate synthase: ispG (Cspa_c13350). Alternatively: 1-Hydroxy-2-methyl-2-butenyl 4-diphosphate + H2O + Oxidized flavodoxin <=> 2-C-Methyl-D-erythritol 2,4-cyclodiphosphate + Reduced flavodoxin (R10859, EC 1.17.7.3). Catalysed by (E)-4-hydroxy-3-methylbut-2-enyl-diphosphate synthase: ispG.
7. 1-Hydroxy-2-methyl-2-butenyl 4-diphosphate => Isopentenyl diphosphate. 1-Hydroxy-2-methyl-2-butenyl 4-diphosphate + 2 Reduced ferredoxin + 2 H+ <=> Isopentenyl diphosphate + 2 Oxidized ferredoxin + H2O (R05884, EC 1.17.7.4). Catalysed by 4-hydroxy-3-methylbut-2-en-1-yl diphosphate reductase: ispH1 (Cspa_c32970).
8. Isopentenyl diphosphate <=> Dimethylallyl diphosphate (R01123, EC 5.3.3.2). Catalysed by isopentenyl-diphosphate Delta-isomerase: idi2 (Cspa_c38040).

Reaction sequence 2:
1. Dimethylallyl diphosphate + Isopentenyl diphosphate => Geranyl diphosphate. Dimethylallyl diphosphate + Isopentenyl diphosphate <=> Diphosphate + Geranyl diphosphate (R01658, EC 2.5.1.1). Catalysed by geranylgeranyl diphosphate synthase, type II: ispA (Cspa_c27470).
2. Geranyl diphosphate + Isopentenyl diphosphate => trans,trans-Farnesyl diphosphate. Geranyl diphosphate + Isopentenyl diphosphate <=> Diphosphate + trans,trans-Farnesyl diphosphate (R02003, EC 2.5.1.10). Catalysed by geranylgeranyl diphosphate synthase, type II: ispA.
3. trans,trans-Farnesyl diphosphate + Isopentenyl diphosphate => Geranylgeranyl diphosphate. trans,trans-Farnesyl diphosphate + Isopentenyl diphosphate <=> Diphosphate + Geranylgeranyl diphosphate (R02061, EC 2.5.1.29). Catalysed by geranylgeranyl diphosphate synthase, type II: ispA.

Further reactions:
* Acetyl-CoA <=> Acetoacetyl-CoA. 2 Acetyl-CoA <=> CoA + Acetoacetyl-CoA (R00238, EC 2.3.1.9). Catalysed by acetyl-CoA C-acetyltransferase: thlA1 (Cspa_c06180), thlA2 (Cspa_c17310), thlA3 (Cspa_c20520), thlA4 (Cspa_c20890), Cspa_c50320.
* trans-Anhydromevalonate 5-phosphate => Isopentenyl phosphate. trans-Anhydromevalonate 5-phosphate <=> Isopentenyl phosphate + CO2 (R12895, EC 4.1.1.126). Catalysed by flavin prenyltransferase: bsdB (Cspa_c21420), Cspa_c52990.
* 1-Hydroxy-2-methyl-2-butenyl 4-diphosphate => Dimethylallyl diphosphate. Dimethylallyl diphosphate + 2 Oxidized ferredoxin + H2O <=> 1-Hydroxy-2-methyl-2-butenyl 4-diphosphate + 2 Reduced ferredoxin + 2 H+ (R08210, EC 1.17.7.4). Catalysed by 4-hydroxy-3-methylbut-2-en-1-yl diphosphate reductase: ispH1.
* trans,trans-Farnesyl diphosphate => di-trans,poly-cis-Undecaprenyl diphosphate. trans,trans-Farnesyl diphosphate + 8 Isopentenyl diphosphate <=> di-trans,poly-cis-Undecaprenyl diphosphate + 8 Diphosphate (R06447, EC 2.5.1.31). Catalysed by undecaprenyl diphosphate synthase: uppS1 (Cspa_c13300), uppS2 (Cspa_c14840).

Compounds on the reference map, across all species:
Pyruvate; Acetyl-CoA; D-Glyceraldehyde 3-phosphate; Isopentenyl diphosphate; Dimethylallyl diphosphate; Acetoacetyl-CoA; Geranyl diphosphate; Geranylgeranyl diphosphate; (S)-3-Hydroxy-3-methylglutaryl-CoA; (R)-Mevalonate; trans,trans-Farnesyl diphosphate; (R)-5-Phosphomevalonate; (2E,6E)-Farnesol; (R)-5-Diphosphomevalonate; all-trans-Hexaprenyl diphosphate; cis-1,4-Polyisoprene; 2-trans,6-trans-Farnesal; all-trans-Nonaprenyl diphosphate; all-trans-Octaprenyl diphosphate; all-trans-Heptaprenyl diphosphate; all-trans-Pentaprenyl diphosphate; Protein C-terminal S-farnesyl-L-cysteine; di-trans,poly-cis-Undecaprenyl diphosphate; Protein C-terminal S-farnesyl-L-cysteine methyl ester; Phytyl diphosphate; ditrans,polycis-Polyprenyl diphosphate; Polyprenol; 2-C-Methyl-D-erythritol 4-phosphate; 4-(Cytidine 5'-diphospho)-2-C-methyl-D-erythritol; 2-Phospho-4-(cytidine 5'-diphospho)-2-C-methyl-D-erythritol; 1-Deoxy-D-xylulose 5-phosphate; 2-C-Methyl-D-erythritol 2,4-cyclodiphosphate; 1-Hydroxy-2-methyl-2-butenyl 4-diphosphate; Isoprene; 2-cis,6-trans-Farnesyl diphosphate; all-trans-Decaprenyl diphosphate; trans,octacis-Decaprenyl diphosphate; Farnesylcysteine; 2-cis,6-cis-Farnesyl diphosphate; tritrans,heptacis-Undecaprenyl diphosphate; trans,polycis-Polyprenyl diphosphate; S-Farnesyl protein; trans,trans-Farnesyl phosphate; Isopentenyl phosphate; (R)-Mevalonate 3-phosphate; (R)-Mevalonate 3,5-bisphosphate; trans-Anhydromevalonate 5-phosphate

The pathway described above: Terpenoid backbone biosynthesis - Clostridium saccharoperbutylacetonicum
KEGG pathway csr00900
Class: Metabolism > Metabolism of terpenoids and polyketides

Terpenoids, also known as isoprenoids, are a large class of natural products consisting of isoprene (C5) units. There are two biosynthetic pathways, the mevalonate pathway and the non-mevalonate pathway or the MEP/DOXP pathway, for the terpenoid building blocks: isopentenyl diphosphate (IPP) and dimethylallyl diphosphate (DMAPP). The action of prenyltransferases then generates higher-order building blocks: geranyl diphosphate (GPP), farsenyl diphosphate (FPP), and geranylgeranyl diphosphate (GGPP), which are the precursors of monoterpenoids (C10), sesquiterpenoids (C15), and diterpenoids (C20), respectively. Condensation of these building blocks gives rise to the precursors of sterols (C30) and carotenoids (C40). The MEP/DOXP pathway is absent in higher animals and fungi, but in green plants the MEP/DOXP and mevalonate pathways co-exist in separate cellular compartments. The MEP/DOXP pathway, operating in the plastids, is responsible for the formation of essential oil monoterpenes and linalyl acetate, some sesquiterpenes, diterpenes, and carotenoids and phytol. The mevalonate pathway, operating in the cytosol, gives rise to triterpenes, sterols, and most sesquiterpenes.

Modules complete in this genome:
* C10-C20 isoprenoid biosynthesis, bacteria (M00364)
* C5 isoprenoid biosynthesis, non-mevalonate pathway (M00096)

Related pathways:
* Glycolysis / Gluconeogenesis; Ubiquinone and other terpenoid-quinone biosynthesis; Cysteine and methionine metabolism
